EMBL GEMs Weissella kandleri DSM 20593: Vitamins and Cofactor Biosynthesis
Organism: Weissella kandleri DSM 20593
5 reactions and 2 genes.
The model file names no subsystems; reactions are grouped by the subsystem or pathway that their identifiers have in BiGG, VMH, KEGG or MetaCyc, so a group may be only a fragment of its pathway.

1. Hydroxymethylpyrimidine kinase (CTP)
   4-Amino-5-hydroxymethyl-2-methylpyrimidine + CTP → 4-Amino-2-methyl-5-phosphomethylpyrimidine + CDP + H+  (cytosol)
   Genes: WP_057754405.1

2. Hydroxymethylpyrimidine kinase (UTP)
   4-Amino-5-hydroxymethyl-2-methylpyrimidine + UTP → 4-Amino-2-methyl-5-phosphomethylpyrimidine + H+ + UDP  (cytosol)
   Genes: WP_057754405.1

3. Hydroxymethylpyrimidine kinase (GTP)
   4-Amino-5-hydroxymethyl-2-methylpyrimidine + GTP → 4-Amino-2-methyl-5-phosphomethylpyrimidine + GDP + H+  (cytosol)
   Genes: WP_057754405.1

4. 5,10-methylenetetrahydrofolate reductase (FADH2), EC 1.7.99.5
   FADH2 + H+ + 5,10-Methylenetetrahydrofolate → 5-Methyltetrahydrofolate + FAD  (cytosol)

5. Phosphopantothenate-cysteine ligase, EC 6.3.2.5
   D-4'-Phosphopantothenate + CTP + L-Cysteine → N-((R)-4-Phosphopantothenoyl)-L-cysteine + CDP + H+ + Phosphate  (cytosol)
   Genes: WP_057755414.1

Genes: WP_057754405.1, WP_057755414.1